Organism: Selaginella moellendorffii
Source: MapMan bin assignment (PLAZA 5.0)

Genes assigned to this bin (24):
SMO114G0133, SMO116G0091, SMO116G0256, SMO119G0430, SMO134G0255, SMO137G0363, SMO143G0068, SMO145G0140, SMO146G0183, SMO169G0040, SMO201G0163, SMO201G0234, SMO304G0026, SMO304G0080, SMO340G0001, SMO340G0046, SMO351G0005, SMO351G0420, SMO361G0028, SMO367G0064, SMO367G0160, SMO367G0554, SMO367G0631, SMO367G1107

MapMan bin: Solute transport > primary active transport > ABC superfamily > ABC1 family > subfamily ABCB transporter
Identifier: 24.1.3.1.1
Parent bin: Solute transport > primary active transport > ABC superfamily > ABC1 family
